A KEGG organism pathway
Organism: Acinonyx jubatus (cheetah) (Eukaryotes > Animals > Mammals > Carnivora)
The steps and any description are KEGG's general ones. This genome's genes are matched to them by orthology.

Interactions and regulation (reference wiring, genes placed by orthology):
Key: -> activation, -| inhibition, => induced expression, =| repressed expression, --- binding, -+- dissociation, ..> indirect effect, -/- lost interaction, ... state change.
LFNG/RFNG/MFNG -> NOTCH1 group (NOTCH1, NOTCH2, NOTCH3, NOTCH4) (inhibition)
NOTCH1 group -> DTX2 group (DTX2, DTX1, DTX3L, DTX4)
NOTCH1 group is linked to RBPJL/RBPJ via Notch intracellular domain
RBPJL/RBPJ => HES1/HES5; PTCRA; HEY1/HEY2; NRARP
RBPJL/RBPJ --- SNW1
JAG1/JAG2 -> NOTCH1 group (inhibition)
ADAM17 -> NOTCH1 group
NUMB/NUMBL -| NOTCH1 group
ITCH/106968583 [ITCH] -| NOTCH1 group (ubiquitination)
the complex of PSEN1/PSEN2 + PSENEN + NCSTN -> NOTCH1 group
CREBBP group (CREBBP, EP300, KAT2A, KAT2B) -> RBPJL/RBPJ
DVL2/DVL3/DVL1 -| NOTCH1 group
SPEN -| RBPJL/RBPJ
the complex of HDAC2/HDAC1 + CTBP2/CTBP1 -| RBPJL/RBPJ
HES1 -| RBPJL/RBPJ
the complex of HDAC2/HDAC1 + TLE4 group (TLE4, TLE3, TLE2, TLE6, TLE1, TLE7) -| RBPJL/RBPJ
the complex of HDAC2/HDAC1 + CIRSR + NCOR2 -| RBPJL/RBPJ
NRARP -| RBPJL/RBPJ
ATXN1L -| RBPJL/RBPJ

Genes:
DVL2 (106972415): segment polarity protein dishevelled [K02353]
DVL3 (106983787): segment polarity protein dishevelled [K02353]
DVL1 (106988759): segment polarity protein dishevelled [K02353]
NOTCH1 (106989563): Notch 1 [K02599]
CTBP2 (106971722): C-terminal-binding protein 2 isoform X3 [K04496; EC 1.1.1.428]
CTBP1 (106978849): C-terminal-binding protein 1 isoform X1 [K04496; EC 1.1.1.428]
TLE4 (106975320): groucho [K04497]
TLE3 (106980777): groucho [K04497]
TLE2 (106982141): groucho [K04497]
TLE6 (106982142): groucho [K04497]
TLE1 (106984182): groucho [K04497]
TLE7 (106989905): groucho [K04497]
CREBBP (106978741): CREB-binding protein isoform X1 [K04498; EC 2.3.1.48]
EP300 (106979918): histone acetyltransferase p300 [K04498; EC 2.3.1.48]
PSEN1 (106974447): presenilin-1 isoform X1 [K04505; EC 3.4.23.-]
PSEN2 (106968626): presenilin-2 isoform X2 [K04522; EC 3.4.23.-]
106968583: LOW QUALITY PROTEIN: E3 ubiquitin-protein ligase Itchy homolog [K05632; EC 2.3.2.26]
ITCH (106989132): E3 ubiquitin-protein ligase Itchy homolog isoform X1 [K05632; EC 2.3.2.26]
LFNG (106984500): beta-1,3-N-acetylglucosaminyltransferase lunatic fringe isoform X1 [K05948; EC 2.4.1.222]
RFNG (106986348): beta-1,3-N-acetylglucosaminyltransferase radical fringe isoform X2 [K05948; EC 2.4.1.222]
MFNG (113602730): beta-1,3-N-acetylglucosaminyltransferase manic fringe [K05948; EC 2.4.1.222]
JAG1 (106983335): protein jagged-1 [K06052]
RBPJL (106968999): recombining binding protein suppressor of hairless-like protein isoform X1 [K06053]
RBPJ (106975118): recombining binding protein suppressor of hairless isoform X2 [K06053]
HES1 (106976345): hairy and enhancer of split 1 [K06054]
HES5 (113599588): hairy and enhancer of split 5 [K06055]
PTCRA (106973968): pre T-cell antigen receptor alpha [K06056]
NUMB (106974445): protein numb homolog isoform X5 [K06057]
NUMBL (106979608): numb-like protein isoform X5 [K06057]
DTX2 (106980720): probable E3 ubiquitin-protein ligase DTX2 isoform X1 [K06058; EC 2.3.2.27]
DTX1 (106982082): E3 ubiquitin-protein ligase DTX1 isoform X1 [K06058; EC 2.3.2.27]
DTX3L (106984087): E3 ubiquitin-protein ligase DTX3L isoform X1 [K06058; EC 2.3.2.27]
DTX4 (106986785): E3 ubiquitin-protein ligase DTX4 isoform X1 [K06058; EC 2.3.2.27]
ADAM17 (106982950): disintegrin and metalloproteinase domain-containing protein 17 isoform X1 [K06059; EC 3.4.24.86]
KAT2A (106972603): histone acetyltransferase KAT2A isoform X2 [K06062; EC 2.3.1.48]
KAT2B (106981451): histone acetyltransferase KAT2B isoform X4 [K06062; EC 2.3.1.48]
SNW1 (106974389): SNW domain-containing protein 1 [K06063]
NCOR2 (106978354): nuclear receptor co-repressor 2 [K06065]
CIRSR (106987994): CBF1 interacting corepressor [K06066]
HDAC2 (106968918): histone deacetylase 2 isoform X1 [K06067; EC 3.5.1.98]
HDAC1 (106982428): histone deacetylase 1 isoform X1 [K06067; EC 3.5.1.98]
PSENEN (106974705): presenilin enhancer 2 [K06170]
NCSTN (106978522): nicastrin [K06171]
HEY1 (106970871): hairy/enhancer-of-split related with YRPW motif protein 1 isoform X1 [K09091]
HEY2 (106986140): hairy/enhancer-of-split related with YRPW motif protein 2 isoform X1 [K09091]
NOTCH2 (106978507): Notch 2 [K20994]
NOTCH3 (106982902): neurogenic locus notch homolog protein 3 [K20995]
NOTCH4 (106983489): Notch 4 [K20996]
JAG2 (106985950): jagged-2 [K21635]
ATXN1L (106988314): ataxin-1-like [K23616]
SPEN (106975578): Msx2-interacting protein [K25100]
NRARP (113596695): Notch-regulated ankyrin repeat-containing protein [K26480]

Name of this pathway: Notch signaling pathway - Acinonyx jubatus (cheetah)
KEGG pathway aju04330
Class: Environmental Information Processing > Signal transduction

The Notch signaling pathway is an evolutionarily conserved, intercellular signaling mechanism essential for proper embryonic development in all metazoan organisms in the Animal kingdom. The Notch proteins (Notch1-Notch4 in vertebrates) are single-pass receptors that are activated by the Delta (or Delta-like) and Jagged/Serrate families of membrane-bound ligands. They are transported to the plasma membrane as cleaved, but otherwise intact polypeptides. Interaction with ligand leads to two additional proteolytic cleavages that liberate the Notch intracellular domain (NICD) from the plasma membrane. The NICD translocates to the nucleus, where it forms a complex with the DNA binding protein CSL, displacing a histone deacetylase (HDAc)-co-repressor (CoR) complex from CSL. Components of an activation complex, such as MAML1 and histone acetyltransferases (HATs), are recruited to the NICD-CSL complex, leading to the transcriptional activation of Notch target genes.
